A KEGG organism pathway
Organism: Tachysurus fulvidraco (yellow catfish) (Eukaryotes > Animals > Fishes > Siluriformes)
Genes are placed on KEGG's reference pathway by orthology. The organism may not use every step.

Reactions:
* Thiamin monophosphate => Thiamine. Thiamin monophosphate + H2O <=> Thiamine + Orthophosphate (R02135, EC 3.1.3.1, 3.1.3.2). Catalysed by alkaline phosphatase: alp3 (113637843), alpi.2 (113649615), alpi.1 (113650082), alpl (113655211); low molecular weight phosphotyrosine protein phosphatase: acp1 (113635263).
* Thiamine => Thiamin diphosphate. ATP + Thiamine <=> AMP + Thiamin diphosphate (R00619, EC 2.7.6.2). Catalysed by thiamine pyrophosphokinase: tpk1 (113660710).
* Thiamin diphosphate => Thiamin monophosphate. Thiamin diphosphate + H2O <=> Thiamin monophosphate + Orthophosphate (R00615, EC 3.6.1.15). Catalysed by nucleoside-triphosphatase: ntpcr (113645539).
* Thiamin triphosphate => Thiamin diphosphate. Thiamin triphosphate + H2O <=> Thiamin diphosphate + Orthophosphate (R00618, EC 3.6.1.28). Catalysed by thiamine-triphosphatase: thtpa (113660537).
* Thiamin diphosphate => Thiamin triphosphate. Thiamin diphosphate + ADP <=> Thiamin triphosphate + AMP (R11319, EC 2.7.4.3). Catalysed by adenylate kinase: ak5l (113637734), ak4 (113643148), ak7a (113648310), ak5 (113649173), ak1 (113650890), 113651167, 113651187, ak8 (113653286), ak2 (113661440).
* [Enzyme]-cysteine + L-Cysteine => [Enzyme]-S-sulfanylcysteine. [Enzyme]-cysteine + L-Cysteine <=> [Enzyme]-S-sulfanylcysteine + L-Alanine (R07460, EC 2.8.1.7). Catalysed by cysteine desulfurase: nfs1 (113643115).

Name of this pathway: Thiamine metabolism - Tachysurus fulvidraco (yellow catfish)
KEGG pathway tfd00730
Class: Metabolism > Metabolism of cofactors and vitamins
